Folate Metabolism in Nocardia thailandica NBRC 100428
Subsystem of EMBL GEMs Nocardia thailandica NBRC 100428, a genome-scale metabolic model of Nocardia thailandica NBRC 100428. It holds 16 reactions and 12 genes.
The model file names no subsystems; reactions are grouped by the subsystem or pathway that their identifiers have in BiGG, VMH, KEGG or MetaCyc, so a group may be only a fragment of its pathway.

- NADPH + Folate => 7,8-Dihydrofolate + NADP+ in the cytosol. Folate reductase (EC 1.5.1.3), encoded by WP_043657690.1.
- Glycolaldehyde + H2O + NAD+ => Glycolate + 2 H+ + NADH in the cytosol. Glycolaldehyde dehydrogenase (EC 1.2.1.21), encoded by WP_043659379.1.
- ATP + 2 Amino 4 hydroxy 6 hydroxymethyl 7 8 dihydropteridine => AMP + H+ + 2 Amino 4 hydroxy 6 hydroxymethyl 7 8 dihydropteridine diphosphate in the cytosol. 2-amino-4-hydroxy-6-hydroxymethyldihydropteridine diphosphokinase, encoded by WP_043647037.1.
- 4-Aminobenzoate + 2 Amino 4 hydroxy 6 hydroxymethyl 7 8 dihydropteridine diphosphate => Dihydropteroate + Diphosphate in the cytosol. Dihydropteroate synthase (EC 2.5.1.15), encoded by WP_043656910.1 or WP_052313546.1.
- 5-Formyltetrahydrofolate + H+ => H2O + 5,10-Methenyltetrahydrofolate in the cytosol. Aminomethyltransferase (EC 2.1.2.10), encoded by WP_043649778.1.
- H2O + 5,10-Methenyltetrahydrofolate <=> 10-Formyltetrahydrofolate + H+ in the cytosol. Methenyltetrahydrofolate cyclohydrolase (EC 3.5.4.9), encoded by WP_043653158.1 or WP_052314020.1.
- 10-Formyltetrahydrofolate + H2O => Formate + H+ + 5,6,7,8-Tetrahydrofolate in the cytosol. Formyltetrahydrofolate deformylase (EC 3.5.1.10), encoded by WP_043658617.1.
- ATP + Formate + 5,6,7,8-Tetrahydrofolate => 10-Formyltetrahydrofolate + ADP + Phosphate in the cytosol. Formate-tetrahydrofolate ligase (EC 6.3.4.3), encoded by WP_043653158.1.
- Glycine + NAD+ + 5,6,7,8-Tetrahydrofolate => CO2 + 5,10-Methylenetetrahydrofolate + NADH + Ammonium in the cytosol. Glycine Cleavage System (EC 2.1.2.10), encoded by WP_043651174.1.
- 5,10-Methylenetetrahydrofolate + NADP+ <=> 5,10-Methenyltetrahydrofolate + NADPH in the cytosol. Methylenetetrahydrofolate dehydrogenase (NADP) (EC 1.5.1.5), encoded by WP_043653158.1.
- H2O + 5,10-Methenyltetrahydrofolate => 5-Formyltetrahydrofolate + H+ in the cytosol. Tetrahydrofolate aminomethyltransferase (EC 2.1.2.10), no gene assigned.
- 5-Formyltetrahydrofolate + ATP => ADP + 5,10-Methenyltetrahydrofolate + Phosphate in the cytosol. 5 formethyltetrahydrofolate cyclo ligase (EC 6.3.3.2), encoded by WP_043657521.1.
- 5,10-Methylenetetrahydrofolate + NAD+ => 5,10-Methenyltetrahydrofolate + NADH in the cytosol. Methylenetetrahydrofolate dehydrogenase  NAD (EC 1.5.1.15), encoded by WP_043653158.1.
- 2 H+ + 5,10-Methylenetetrahydrofolate + NADH => 5-Methyltetrahydrofolate + NAD+ in the cytosol. 5,10-methylenetetrahydrofolate reductase (NADH) (EC 1.5.1.20), encoded by WP_083884993.1.
- H+ + 5,10-Methylenetetrahydrofolate + NADH => 5-Methyltetrahydrofolate + NAD+ in the cytosol. 5,10-methylenetetrahydrofolate reductase (NADH) (EC 1.5.1.20), encoded by WP_083884993.1.
- 2 H+ + 5,10-Methylenetetrahydrofolate + NADPH => 5-Methyltetrahydrofolate + NADP+ in the cytosol. 5 10 methylenetetrahydrofolatereductase  NADPH (EC 1.5.1.20), encoded by WP_083884993.1.